# Sulfur metabolism - Anopheles stephensi (Asian malaria mosquito)
KEGG pathway aste00920
Organism: Anopheles stephensi (Asian malaria mosquito) (Eukaryotes > Animals > Insects > Diptera)
Derived from the reference map by orthology, which does not show that the pathway is active here.
Class: Metabolism > Energy metabolism

## Reactions
Sulfate <=> Adenylyl sulfate. ATP + Sulfate <=> Diphosphate + Adenylyl sulfate (R00529, EC 2.7.7.4). Catalysed by 3'-phosphoadenosine 5'-phosphosulfate synthase: Papss (118504742).
Adenylyl sulfate => 3'-Phosphoadenylyl sulfate. ATP + Adenylyl sulfate <=> ADP + 3'-Phosphoadenylyl sulfate (R00509, EC 2.7.1.25). Catalysed by 3'-phosphoadenosine 5'-phosphosulfate synthase: Papss.
3'-Phosphoadenylyl sulfate => Adenylyl sulfate. 3'-Phosphoadenylyl sulfate + H2O <=> Adenylyl sulfate + Orthophosphate (R00508, EC 3.1.3.7). Catalysed by 3'(2'), 5'-bisphosphate nucleotidase: 118507784; Golgi-resident PAP phosphatase: 118506482.
Sulfite => Sulfate. Sulfite + Oxygen + H2O <=> Sulfate + Hydrogen peroxide (R00533, EC 1.8.3.1). Catalysed by sulfite oxidase: shop (118507211).
Hydrogen sulfide => S-Sulfanylglutathione. Hydrogen sulfide + Glutathione + Quinone <=> S-Sulfanylglutathione + Hydroquinone (R11929, EC 1.8.5.8). Catalysed by eukaryotic sulfide quinone oxidoreductase: Sqor (118508509).
S-Sulfanylglutathione => Sulfite. S-Sulfanylglutathione + Oxygen + H2O <=> Glutathione + Sulfite (R08678, EC 1.13.11.18). Catalysed by sulfur dioxygenase: 118502580.
Methanethiol => Hydrogen sulfide. Methanethiol + Oxygen + H2O <=> Hydrogen sulfide + Formaldehyde + Hydrogen peroxide (R01851, EC 1.8.3.4). Catalysed by methanethiol oxidase: 118503474.
